MapMan bin: protein > synthesis > ribosomal protein > prokaryotic > unknown organellar > 30S subunit > S1;protein > synthesis
Species: Chlamydomonas reinhardtii
Database: MapMan bin assignment (MapMan 3, JGI v5.5)
Parent bin: protein > synthesis > ribosomal protein > prokaryotic > unknown organellar > 30S subunit > S1;protein
Child terms with annotated genes: protein > synthesis > ribosomal protein > prokaryotic > unknown organellar > 30S subunit > S1;protein > synthesis > ribosomal protein (1)

protein > synthesis > ribosomal protein > prokaryotic > unknown organellar > 30S subunit > S1;protein > synthesis > ribosomal protein (1):
CHLRE_09g394750v5
